Cornified envelope formation - Vagococcus lutrae
KEGG pathway vlu04382
Organism: Vagococcus lutrae (Prokaryotes > Bacteria > Bacilli > Vagococcus)
Projected from a reference pathway through KEGG orthologs, so not all of it need apply to this organism.
Only part of this genome's gene assignments is listed here.
Class: Organismal Systems > Development and regeneration

[Genes]
* M2919_07235: C1 family peptidase [K01372; EC 3.4.22.40]
